Pathway: Protein export - Pseudomyrmex gracilis (graceful twig ant)
KEGG pathway pgc03060
Organism: Pseudomyrmex gracilis (graceful twig ant) (Eukaryotes > Animals > Insects > Hymenoptera)
Genes are placed on KEGG's reference pathway by orthology. The organism may not use every step.
Class: Genetic Information Processing > Folding, sorting and degradation

The protein export is the active transport of proteins from the cytoplasm to the exterior of the cell, or to the periplasmic compartment in Gram-negative bacteria. The sec dependent pathway is the general protein export system that transports newly synthesized proteins into or across the cell membrane. The translocation channel is formed from a conserved trimeric membrane protein complex, called the Sec61/SecY complex. The twin-arginine translocation (Tat) pathway is another protein transport system that transports folded proteins in bacteria, archaea, and chloroplasts. Many Tat systems comprise three functionally different membrane proteins, TatA, TatB, and TatC, but TatA and TatE seem to have overlapping functions, with TatA having by far the more important role.

Genes:
  109857116: ATPase ASNA1 homolog isoform X1 [K01551; EC 7.3.2.7, 7.3.-.-]
  Srp14 (109863147): signal recognition particle subunit SRP14 [K03104]
  Srp19 (109853856): signal recognition particle subunit SRP19 [K03105]
  Srp54k (109853421): signal recognition particle 54 kDa protein [K03106; EC 3.6.5.4]
  Srp68 (109857865): signal recognition particle subunit SRP68 [K03107]
  Srp72 (109855169): signal recognition particle subunit SRP72 [K03108]
  Srp9 (109853265): signal recognition particle subunit SRP9 [K03109]
  OXA1L (109855401): YidC/Oxa1 family membrane protein insertase [K03217]
  109855045: protein transport protein Sec61 subunit gamma [K07342]
  Sec61beta (109857216): protein transport protein Sec61 subunit beta [K09481]
  Hsc70-3 (109854120): heat shock 70 kDa protein cognate 3 isoform X1 [K09490; EC 5.6.1.10]
  Sec63 (109861527): translocation protein SEC63 [K09540]
  109857478: mitochondrial inner membrane protease subunit 1-like [K09647; EC 3.4.21.-]
  Sec61alpha (109856141): protein transport protein Sec61 subunit alpha [K10956]
  SrpRbeta (109860090): signal recognition particle receptor subunit beta [K12272]
  Trp1 (109853777): translocation protein SEC62 [K12275]
  Spase12 (109864099): signal peptidase complex subunit 1 [K12946; EC 3.4.-.-]
  Spase25 (109853062): signal peptidase complex subunit 2 [K12947; EC 3.4.-.-]
  Spase22-23 (109859314): signal peptidase complex subunit 3 [K12948; EC 3.4.-.-]
  twr (109859530): signal peptidase complex catalytic subunit SEC11A [K13280; EC 3.4.21.89]
  SrpRalpha (109858962): signal recognition particle receptor subunit alpha [K13431]
  109856894: small glutamine-rich tetratricopeptide repeat-containing protein alpha-like [K16365]
  109852466: tail-anchored protein insertion receptor [K22384]
  109853089: Golgi to ER traffic protein 4 [K23387]
  109862019: ubiquitin-like protein 4 [K23388]
  109858492: large proline-rich protein BAG6 [K23390]
  109858068: SRP-independent targeting protein 2 [K27164]
